Organism: Glycine max
Source: MapMan bin assignment (PLAZA 5.0)

Synthase complex (71):
LOC100810567 LOC100813299 LOC100796864 LOC100806522 LOC100817846 LOC100813461 LOC100780150 Glyma.17G089932 LOC100798193 LOC100805551 LOC100815436 LOC100807370 LOC100811519 LOC100790341 LOC100793289 LOC100789048 LOC100779834 LOC100780354 LOC100787272 Glyma.05G159966 LOC100818900 LOC100819146 LOC100775520 LOC100788498 LOC100783162
CEL12 LOC100794019 LOC100807384 LOC100794515 LOC100799375 LOC100790276 LOC100786477 LOC100793104 LOC100807593 LOC100817451 LOC100794002 LOC100784207 LOC100789617 LOC100781996 LOC100798077 LOC100814262 LOC100801955 LOC100795809 LOC100787767 LOC100807219 LOC100786801 LOC100815100 LOC100794697 LOC100820095 LOC100807040
LOC100777278 Glyma.04G183400 LOC100798759 LOC100777270 LOC100806786 LOC100804055 LOC100816765 LOC100789821 LOC100786770 LOC100798888 Glyma.06G316700 LOC100783201 LOC100800808 LOC100781737 LOC100788862 LOC100802585 LOC100787957 LOC100810132 LOC100780877 Glyma.18G098032 LOC100820076

Network assembly (31):
- Glyma.04G160100
- Glyma.19G134500
- LOC100305816 (COBRA-like protein)
- LOC100778124 (glycosyltransferase-like KOBITO 1)
- LOC100778971 (COBRA-like protein 7)
- LOC100780434 (COBRA-like protein 4)
- LOC100782876 (protein COBRA-like)
- LOC100783410 (COBRA-like protein 4-like)
- LOC100783820 (protein COBRA)
- LOC100784352 (COBRA-like protein 4-like)
- LOC100786691 (COBRA-like protein 10)
- LOC100789175 (COBRA-like protein 10)
- LOC100797383 (protein COBRA)
- LOC100798678 (COBRA-like protein 4)
- LOC100799539 (glycosyltransferase-like KOBITO 1)
- LOC100799716 (COBRA-like protein 10)
- LOC100803929 (COBRA-like protein 7)
- LOC100804568 (protein COBRA)
- LOC100805102 (COBRA-like protein 4)
- LOC100805300 (chitinase-like protein 2-like)
- LOC100806614 (glycosyltransferase-like At2g41451)
- LOC100808683 (chitinase-like protein 1)
- LOC100809617 (chitinase-like protein 2)
- LOC100809729 (COBRA-like protein 2)
- LOC100811072 (putative chitinase)
- LOC100811581 (protein COBRA)
- LOC100813134 (COBRA-like protein 4)
- LOC100814396 (COBRA-like protein 7)
- LOC100815779 (protein COBRA)
- LOC100815926 (protein COBRA)
- LOC112997606 (protein COBRA)

Modification (11):
CEL7, CEL8, LOC100788283, LOC100789144, LOC100791156, LOC100793900, LOC100802420, LOC100802662, LOC100804372, LOC100812170, LOC732598

MapMan bin: Cell wall organisation > cellulose
Identifier: 21.1
Parent bin: Cell wall organisation
Child terms with annotated genes: Cell wall organisation > cellulose > cellulose synthase complex (CSC) (71); Cell wall organisation > cellulose > cellulose-hemicellulose network assembly (31); Cell wall organisation > cellulose > cellulose modification (11)
